A KEGG organism pathway
Organism: Hymenobacter yonginensis (Prokaryotes > Bacteria > Bacteroidota > Hymenobacter)
Derived from the reference map by orthology, which does not show that the pathway is active here.

Reaction sequence 1 (genes listed for only part of it):
(1) UDP-N-acetyl-alpha-D-glucosamine => UDP-3-O-(3-hydroxytetradecanoyl)-N-acetylglucosamine. (3R)-3-Hydroxytetradecanoyl-[acyl-carrier protein] + UDP-N-acetyl-alpha-D-glucosamine <=> Acyl-carrier protein + UDP-3-O-(3-hydroxytetradecanoyl)-N-acetylglucosamine (R04567, EC 2.3.1.129). Catalysed by UDP-N-acetylglucosamine acyltransferase: lpxA (O9Z63_04795).
(2) UDP-3-O-(3-hydroxytetradecanoyl)-N-acetylglucosamine => UDP-3-O-(3-hydroxytetradecanoyl)-D-glucosamine. UDP-3-O-(3-hydroxytetradecanoyl)-N-acetylglucosamine + H2O <=> UDP-3-O-(3-hydroxytetradecanoyl)-D-glucosamine + Acetate (R04587, EC 3.5.1.108). Catalysed by UDP-3-O-[3-hydroxymyristoyl] N-acetylglucosamine deacetylase / 3-hydroxyacyl-[acyl-carrier-protein] dehydratase: O9Z63_04800.
(3) UDP-3-O-(3-hydroxytetradecanoyl)-D-glucosamine => UDP-2,3-bis(3-hydroxytetradecanoyl)glucosamine. UDP-3-O-(3-hydroxytetradecanoyl)-D-glucosamine + (3R)-3-Hydroxytetradecanoyl-[acyl-carrier protein] <=> UDP-2,3-bis(3-hydroxytetradecanoyl)glucosamine + Acyl-carrier protein (R04550, EC 2.3.1.191). Catalysed by UDP-3-O-[3-hydroxymyristoyl] glucosamine N-acyltransferase: lpxD (O9Z63_04805).
(4) UDP-2,3-bis(3-hydroxytetradecanoyl)glucosamine => Lipid X. UDP-2,3-bis(3-hydroxytetradecanoyl)glucosamine + H2O <=> UMP + Lipid X (R04549, EC 3.6.1.54). Catalysed by UDP-2,3-diacylglucosamine hydrolase: O9Z63_13205.
(5) UDP-2,3-bis(3-hydroxytetradecanoyl)glucosamine + Lipid X => Lipid A disaccharide. UDP-2,3-bis(3-hydroxytetradecanoyl)glucosamine + Lipid X <=> UDP + Lipid A disaccharide (R04606, EC 2.4.1.182). Catalysed by lipid-A-disaccharide synthase: lpxB (O9Z63_11260).
(6) Lipid A disaccharide => 2,3,2'3'-Tetrakis(3-hydroxytetradecanoyl)-D-glucosaminyl-1,6-beta-D-glucosamine 1,4'-bisphosphate. ATP + Lipid A disaccharide <=> ADP + 2,3,2'3'-Tetrakis(3-hydroxytetradecanoyl)-D-glucosaminyl-1,6-beta-D-glucosamine 1,4'-bisphosphate (R04657, EC 2.7.1.130). Catalysed by tetraacyldisaccharide 4'-kinase: lpxK (O9Z63_08545).
(7) 2,3,2'3'-Tetrakis(3-hydroxytetradecanoyl)-D-glucosaminyl-1,6-beta-D-glucosamine 1,4'-bisphosphate => 3-Deoxy-D-manno-octulosonyl-lipid IV(A). 2,3,2'3'-Tetrakis(3-hydroxytetradecanoyl)-D-glucosaminyl-1,6-beta-D-glucosamine 1,4'-bisphosphate + CMP-3-deoxy-D-manno-octulosonate <=> 3-Deoxy-D-manno-octulosonyl-lipid IV(A) + CMP (R04658, EC 2.4.99.12). Catalysed by 3-deoxy-D-manno-octulosonic-acid transferase: O9Z63_06030.
(8) 3-Deoxy-D-manno-octulosonyl-lipid IV(A) => KDO2-lipid IVA. 3-Deoxy-D-manno-octulosonyl-lipid IV(A) + CMP-3-deoxy-D-manno-octulosonate <=> KDO2-lipid IVA + CMP (R05074, EC 2.4.99.13). Catalysed by 3-deoxy-D-manno-octulosonic-acid transferase: O9Z63_06030.
(9) KDO2-lipid IVA => Lauroyl-KDO2-lipid IV(A). Dodecanoyl-[acyl-carrier protein] + KDO2-lipid IVA <=> Lauroyl-KDO2-lipid IV(A) + Acyl-carrier protein (R05146, EC 2.3.1.241). Catalysed by Kdo2-lipid IVA lauroyltransferase/acyltransferase: O9Z63_02150.
(10) Lauroyl-KDO2-lipid IV(A) => KDO2-lipid A. Reaction R05075. No gene is listed for this step.

Further reactions:
  4'-Dephosphorylated 1-PEtN-KDO-lipid A => H. pylori KDO-lipid A. 4'-Dephosphorylated 1-PEtN-KDO-lipid A + H2O <=> H. pylori KDO-lipid A + (R)-3-(Tetradecanoyloxy)hexadecanoic acid (R12204, EC 3.1.1.-). Catalysed by lipid A 3-O-deacylase: O9Z63_17905.
  KDO2-lipid A => 3'-O-Deacylated KDO2-lipid A. KDO2-lipid A + H2O <=> 3'-O-Deacylated KDO2-lipid A + (R)-3-(Tetradecanoyloxy)tetradecanoic acid (R12196, EC 3.1.1.-). Catalysed by lipid A 3-O-deacylase: O9Z63_17905.
  Octadecanoyl-[acyl-carrier protein] + H. pylori KDO2-lipid IVA <=> Stearoyl-KDO2-lipid IVA + Acyl-carrier protein (R12193, EC 2.3.1.-). Catalysed by Kdo2-lipid IVA lauroyltransferase/acyltransferase: O9Z63_02150.
  3-Deoxy-D-manno-octulosonyl-lipid IV(A) + CMP-3-deoxy-D-manno-octulosonate <=> Di[3-deoxy-D-manno-octulosonyl]-lipid IV(A) + CMP (R06285, EC 2.4.99.13). Catalysed by 3-deoxy-D-manno-octulosonic-acid transferase: O9Z63_06030.

Other genes on the map:
  O9Z63_12800: glycosyltransferase family 9 protein [K02843; EC 2.4.99.24]
  O9Z63_14255: O-antigen ligase family protein [K02847; EC 2.4.99.26]

Compounds on the reference map, across all species:
UDP-N-acetyl-alpha-D-glucosamine; Acyl-carrier protein; 3-Deoxy-D-manno-octulosonate; Octadecanoyl-[acyl-carrier protein]; CMP-3-deoxy-D-manno-octulosonate; UDP-2,3-bis(3-hydroxytetradecanoyl)glucosamine; UDP-3-O-(3-hydroxytetradecanoyl)-N-acetylglucosamine; Lipid X; 2,3,2'3'-Tetrakis(3-hydroxytetradecanoyl)-D-glucosaminyl-1,6-beta-D-glucosamine 1,4'-bisphosphate; Lipid A disaccharide; Dodecanoyl-[acyl-carrier protein]; Tetradecanoyl-[acp]; UDP-3-O-(3-hydroxytetradecanoyl)-D-glucosamine; 3-Deoxy-D-manno-octulosonyl-lipid IV(A); KDO2-lipid IVA; KDO2-lipid A; Lauroyl-KDO2-lipid IV(A); ADP-L-glycero-beta-D-manno-heptose; Undecaprenyl phosphate alpha-L-Ara4N; 4-O-Phospho-alpha-Kdo-(2->6)-lipid IVA; Lipid IIA; alpha-Kdo-(2->4)-alpha-Kdo-(2->6)-[4-P-L-Ara4N]-lipid A; (9Z)-Hexadec-9-enoyl-KDO2-lipid IV(A); KDO2-lipid A 1-diphosphate; PEtN-KDO2-lipid A; KDO2-lipid A 1-(2-aminoethyl diphosphate); KDO2-lipid A 1,4'-bis(2-aminoethyl diphosphate); Lipid IVB; Deacyl-lipid IVB; Deacyl-lipid IVA; H. pylori KDO2-lipid A; Palmitoleoyl-myristoyl-KDO2-lipid A; 3'-O-Deacylated KDO2-lipid A; C16-KDO2-lipid A; 1-Dephospho-KDO2-lipid A; 1-PEtN-KDO2-lipid A; 1-PEtN-KDO-lipid A; 4'-Dephosphorylated 1-PEtN-KDO-lipid A; H. pylori KDO-lipid A; Stearoyl-KDO2-lipid IVA; Lipid IIB; (S)-2-Hydroxymyristate-modified lipid A; H. pylori KDO2-lipid IVA

This pathway is Lipopolysaccharide biosynthesis - Hymenobacter yonginensis.
KEGG pathway hyk00540
Class: Metabolism > Glycan biosynthesis and metabolism

Lipopolysaccharide (LPS) is the major component of the outer membrane of Gram-negative bacteria consisting of three domains: a hydrophobic anchor called lipid A, a non-repeating core oligosaccharide (OS) and a repetitive glycan polymer called O-antigen or O-polysaccharide (O-PS). The enzymes for the biosynthesis of lipid A are well conserved among Gram-negative bacterial species. The core OS connecting lipid A with O-antigen is divided into inner and outer parts. Five core types, K-12 and R1-R4, are identified in Escherichia coli, with the common inner part composed of Kdo (ketodeoxyoctulosonic acid) and Hep (heptose) residues and the outer part made of various sugar residues. O-antigen is the most variable part used for serotyping of pathogenic Escherichia coli, where about 170 types are known. All three domains are involved in toxicity, pathogenicity, antimicrobial resistance and other activities.

Related pathways:
  Amino sugar and nucleotide sugar metabolism; Biosynthesis of various nucleotide sugars
